Methylglyoxal degradation in Piptocephalis cylindrospora

Class: Secondary metabolite metabolism. Proteins placed by automatic annotation (unreviewed entries).

Sub-pathway: (R)-lactate from methylglyoxal
Step 1 of 2: lactoylglutathione lyase (EC 4.4.1.5). Genes: BJ684DRAFT_7723 (A0A4P9Y7A9)
  (R)-S-lactoylglutathione = methylglyoxal + glutathione [RHEA:19069]
Step 2 of 2: hydroxyacylglutathione hydrolase (EC 3.1.2.6). Genes: BJ684DRAFT_20599 (A0A4P9Y1Y3)
  an S-(2-hydroxyacyl)glutathione + H2O = a 2-hydroxy carboxylate + glutathione + H(+) [RHEA:21864]
